Fatty acid biosynthesis in Mucilaginibacter pallidiroseus

Class: Lipid metabolism. Proteins placed by automatic annotation (unreviewed entries).

Member: beta-ketoacyl-[acyl-carrier-protein] synthase III (EC 2.3.1.180). Genes: fabH (FPZ43_06865, A0A563UH92)
  malonyl-[ACP] + acetyl-CoA + H(+) = 3-oxobutanoyl-[ACP] + CO2 + CoA [RHEA:12080]
Member: 3-oxoacyl-[acyl-carrier-protein] reductase (EC 1.1.1.100). Genes: fabG (FPZ43_10185, A0A563UD74)
  a (3R)-hydroxyacyl-[ACP] + NADP(+) = a 3-oxoacyl-[ACP] + NADPH + H(+) [RHEA:17397]
Member: beta-ketoacyl-[acyl-carrier-protein] synthase I (EC 2.3.1.41); beta-ketoacyl-[acyl-carrier-protein] synthase II (EC 2.3.1.179). Genes: fabF (FPZ43_05480, A0A563UG86), fabF (FPZ43_00455, A0A563UHW0)
  a fatty acyl-[ACP] + malonyl-[ACP] + H(+) = a 3-oxoacyl-[ACP] + holo-[ACP] + CO2 [RHEA:22836]
  (9Z)-hexadecenoyl-[ACP] + malonyl-[ACP] + H(+) = 3-oxo-(11Z)-octadecenoyl-[ACP] + holo-[ACP] + CO2 [RHEA:55040]
Other members. Genes: acpP (FPZ43_05485, A0A563UGI3), accB (FPZ43_06860, A0A563UH97)
